Organism: Phyllostachys edulis
Source: MapMan bin assignment (PLAZA 5.0)

Genes assigned to this bin (2):
- PH02Gene51225
- PH02Gene26542

MapMan bin: Cell cycle organisation > mitosis and meiosis > meiotic recombination > meiotic crossover > RTR Holliday junction dissolution complex > helicase component RecQ4A
Identifier: 13.3.5.5.3.1
Parent bin: Cell cycle organisation > mitosis and meiosis > meiotic recombination > meiotic crossover > RTR Holliday junction dissolution complex
